siroheme biosynthesis

Organism: Camptotheca acuminata
Source: CacuminataCyc enzyme list, placed on PMN pathways by enzyme name (computationally predicted pathway/genome database)

Reactions in order:
1. S-adenosyl-L-methionine + uroporphyrinogen-III => H+ + S-adenosyl-L-homocysteine + precorrin-1 (EC 2.1.1.107; UROPORIIIMETHYLTRANSA-RXN)
   no enzyme is linked to this step in the database
2. S-adenosyl-L-methionine + precorrin-1 => S-adenosyl-L-homocysteine + precorrin-2 (EC 2.1.1.107; RXN-8675)
   no enzyme is linked to this step in the database
3. precorrin-2 + NAD+ => 2 H+ + sirohydrochlorin + NADH (EC 1.3.1.76; DIMETHUROPORDEHYDROG-RXN)
   no enzyme is linked to this step in the database
4. sirohydrochlorin + Fe2+ => 2 H+ + siroheme (EC 4.99.1.4; SIROHEME-FERROCHELAT-RXN)
   enzyme: sirohydrochlorin ferrochelatase, encoded by CACGENE12394

Genes (1): CACGENE12394

Identifier: PWY-5194
Pathway class: Porphyrin Compound Biosynthesis
Linked pathways: uroporphyrinogen-III -> tetrapyrrole biosynthesis I (from glutamate)
Evidence in the reference record: experimental

Summary (from the reference record of this pathway):
General background: Siroheme is an iron-containing isobacteriochlorin, a modified tetrapyrrole similar in structure to both heme and chlorophyll that was discovered in 1973 [PMID 4583265]. Siroheme is covalently coupled to an iron-sulfur cluster ([FeS]) to form an electronically integrated metallo-cofactor for delivering electrons to substrate. Siroheme biosynthesis starts by the same route as other tetrapyrroles (see tetrapyrrole biosynthesis I (from glutamate)) and branches out on the intermediate uroporphyrinogen-III. Methylation of uroporphyrinogen-III directs it toward siroheme biosynthesis (this pathway), a heme-like prosthetic group that is found in only two but indispensable plant enzymes, sulfite and nitrite reductases [PMID 9006913]. On the other side decarboxylation of uroporphyrinogen-III results in chlorophyllide a biosynthesis I (aerobic, light-dependent) [PMID 14633982] and/or heme biosynthesis II (anaerobic) [PMID 17416636]. About the pathway: For siroheme synthesis, methylation occurs at positions 2 and 7, forming dihydrosirohydrochlorin (also known as precorrin-2) [PMID 8953249] [PMID 9006913]. The enzyme that catalyzes this reaction(s), uroporphyrin III methyltransferase, requires S-adenosyl-L-methionine as a methyl donor, and has been located in the chloroplast which coincides with the localization of other tetrapyrrole biosynthetic enzymes as well as sulfite and nitrite reductase, for which siroheme constitutes a prosthetic group. For instance, through nitrate metabolism many diverse responses at the mRNA level in Arabidopsis thaliana have been demonstrated to occur that involve various enzymes of essential metabolic and signaling pathways [PMID 10948265]. In contrast to the trifunctional counterpart enzyme in bacteria the corresponding steps in plants are catalyzed by single enzymes [PMID 9006913]. The second step of the three step pathway to siroheme, the oxidation of precorrin-2 to sirohydrochlorin is catalyzed by precorrin-2 dehydrogenase, an enzyme that has not yet been characterized in plants. The final step, the chalation of ferrous iron to sirohydrochlorin forming siroheme is catalyzed by sirohydrochlorin ferrochelatase possessing an integral Fe-S center which has been discussed as indication to the close association with the metabolism of sulfur and iron [PMID 15545265].
